Organism: Acer truncatum
Source: MapMan bin assignment (PLAZA 5.0)

Reaction center (3):
Atru.chr3.1334, Atru.chr3.1475, Atru.chr6.756

Component PsbTn (2):
Atru.chr11.2609, Atru.chr3.2699

Component PsbW (2):
Atru.chr5.1586, Atru.chr2.833

Component PsbX (2):
Atru.chr7.1668, Atru.chr7.1862

Component PsbY (1):
Atru.chr11.2199

Oxygen-evolving center (OEC) extrinsic components (2):
Atru.chr6.2016 Atru.chr3.477

Component PsbR (1):
Atru.chr2.1854

MapMan bin: Photosynthesis > photophosphorylation > photosystem II > PS-II complex
Identifier: 1.1.1.2
Parent bin: Photosynthesis > photophosphorylation > photosystem II
Child terms with annotated genes: Photosynthesis > photophosphorylation > photosystem II > PS-II complex > reaction center complex (3); Photosynthesis > photophosphorylation > photosystem II > PS-II complex > component PsbTn (2); Photosynthesis > photophosphorylation > photosystem II > PS-II complex > component PsbW (2); Photosynthesis > photophosphorylation > photosystem II > PS-II complex > component PsbX (2); Photosynthesis > photophosphorylation > photosystem II > PS-II complex > component PsbY (1); Photosynthesis > photophosphorylation > photosystem II > PS-II complex > oxygen-evolving center (OEC) extrinsic components (2); Photosynthesis > photophosphorylation > photosystem II > PS-II complex > component PsbR (1)
